Pathway: Cobalamin transport and metabolism - Bradyrhizobium lupini
KEGG pathway blup04980
Organism: Bradyrhizobium lupini (Prokaryotes > Bacteria > Alphaproteobacteria > Bradyrhizobium)
Genes are placed on KEGG's reference pathway by orthology. The organism may not use every step.
Only part of this genome's gene assignments is listed here.
Class: Organismal Systems > Digestive system

[Interactions and regulation (reference wiring, genes placed by orthology)]
- Cobamide coenzyme binds meaB.

[Genes]
- metH (AB3L03_13945): 5-methyltetrahydrofolate--homocysteine methyltransferase [K00548; EC 2.1.1.13]
- meaB (AB3L03_06470): GTPase [K07588; EC 3.6.5.-]
